Lipoprotein biosynthesis (signal peptide cleavage) in Lutimaribacter saemankumensis

Class: Protein modification. Proteins placed by automatic annotation (unreviewed entries).

Other members. Genes: lspA (SAMN05421850_10644, A0A1G8P283)
